Organism: Ceratophyllum demersum
Source: MapMan bin assignment (PLAZA 5.0)

Genes assigned to this bin (2):
- CDE02G3171
- CDE04G0594

MapMan bin: Phytohormone action > ethylene > perception and signal transduction > receptor regulatory factor (TRP1)
Identifier: 11.5.2.3
Parent bin: Phytohormone action > ethylene > perception and signal transduction
